Glycolate biosynthesis in Pantoea vagans

Class: Organic acid metabolism. Proteins placed by automatic annotation (unreviewed entries).

Sub-pathway: glycolate from 2-phosphoglycolate
Step 1 of 1: phosphoglycolate phosphatase (EC 3.1.3.18). Genes: LK04_00655 (A0A0U3UMA1)
  2-phosphoglycolate + H2O = glycolate + phosphate [RHEA:14369]
